Target: GRPEL1
Organism: Homo sapiens
Evidence: text mining, prediction, high-throughput screens or automatic expansion of pathway diagrams; not curated as such by hand
Identifier: Q9HAV7
Protein name: GrpE protein homolog 1, mitochondrial

Text-mined or predicted regulation:
1. HIF1A (Hypoxia-inducible factor 1-alpha) regulates transcription of GRPEL1 [HTRIdb, PAZAR, DoRothEA confidence D; PMID 19828020]
2. Transcription factors without a cited paper, each regulates transcription of GRPEL1: CTCF, EGR1, ETS1, FOS, PRDM14, SPI1 [PAZAR, DoRothEA confidence D]; E2F4 [ARACNe-GTEx, PAZAR, DoRothEA confidence D]; NFYA, NFYB, TGIF2, ZKSCAN1 [ReMap, DoRothEA confidence D]